Regulon: PEQU_10927 targets
Species: Phalaenopsis equestris
Database: PlantRegMap

Genes with the motif in their promoter (223):
PEQU_00041, PEQU_00071, PEQU_00139, PEQU_00221, PEQU_00245, PEQU_00417, PEQU_00554, PEQU_00594, PEQU_00736, PEQU_01993, PEQU_02145, PEQU_02213, PEQU_02379, PEQU_02519, PEQU_02565, PEQU_02856, PEQU_02930, PEQU_03002, PEQU_03127, PEQU_03464, PEQU_03542, PEQU_03879, PEQU_04027, PEQU_04703, PEQU_04807,
PEQU_05258, PEQU_05376, PEQU_05480, PEQU_05568, PEQU_05840, PEQU_06168, PEQU_06487, PEQU_06632, PEQU_06633, PEQU_07037, PEQU_07169, PEQU_07223, PEQU_07374, PEQU_07558, PEQU_07628, PEQU_08203, PEQU_08314, PEQU_09009, PEQU_09010, PEQU_09166, PEQU_09267, PEQU_09337, PEQU_09373, PEQU_09453, PEQU_09517,
PEQU_09593, PEQU_09595, PEQU_09729, PEQU_09750, PEQU_09760, PEQU_10249, PEQU_10311, PEQU_10328, PEQU_10399, PEQU_10732, PEQU_10899, PEQU_11021, PEQU_11190, PEQU_11331, PEQU_11352, PEQU_11436, PEQU_11470, PEQU_11639, PEQU_11916, PEQU_11939, PEQU_11943, PEQU_12101, PEQU_12172, PEQU_12376, PEQU_12714,
PEQU_12715, PEQU_12945, PEQU_13221, PEQU_13376, PEQU_13416, PEQU_13496, PEQU_13506, PEQU_13671, PEQU_13800, PEQU_13835, PEQU_14055, PEQU_14454, PEQU_14550, PEQU_14668, PEQU_14715, PEQU_14982, PEQU_15809, PEQU_16012, PEQU_16091, PEQU_16138, PEQU_16196, PEQU_16274, PEQU_16342, PEQU_16389, PEQU_16412,
PEQU_16535, PEQU_16617, PEQU_16676, PEQU_17446, PEQU_17473, PEQU_17481, PEQU_17516, PEQU_17597, PEQU_17725, PEQU_17763, PEQU_17864, PEQU_17980, PEQU_17985, PEQU_18074, PEQU_18239, PEQU_18551, PEQU_18552, PEQU_19400, PEQU_19728, PEQU_20004, PEQU_20074, PEQU_20482, PEQU_20515, PEQU_21055, PEQU_21280,
PEQU_21758, PEQU_21809, PEQU_22489, PEQU_22508, PEQU_22580, PEQU_22970, PEQU_23147, PEQU_23193, PEQU_23401, PEQU_23955, PEQU_24078, PEQU_24115, PEQU_24196, PEQU_24641, PEQU_24642, PEQU_25456, PEQU_25593, PEQU_25819, PEQU_25918, PEQU_25929, PEQU_26066, PEQU_26090, PEQU_26487, PEQU_26975, PEQU_26976,
PEQU_27017, PEQU_27080, PEQU_27140, PEQU_27318, PEQU_27319, PEQU_27674, PEQU_27949, PEQU_28166, PEQU_28201, PEQU_28312, PEQU_28934, PEQU_29038, PEQU_29407, PEQU_29530, PEQU_29610, PEQU_29628, PEQU_29630, PEQU_29664, PEQU_29742, PEQU_30221, PEQU_30372, PEQU_30422, PEQU_30469, PEQU_30471, PEQU_30650,
PEQU_30837, PEQU_30897, PEQU_31515, PEQU_31679, PEQU_31693, PEQU_32002, PEQU_32619, PEQU_32730, PEQU_32881, PEQU_33291, PEQU_33371, PEQU_33540, PEQU_33988, PEQU_34181, PEQU_34567, PEQU_34829, PEQU_35410, PEQU_35552, PEQU_35922, PEQU_36094, PEQU_36786, PEQU_36869, PEQU_37060, PEQU_37343, PEQU_37556,
PEQU_37663, PEQU_37684, PEQU_37707, PEQU_37747, PEQU_37816, PEQU_37885, PEQU_38077, PEQU_38138, PEQU_38778, PEQU_38832, PEQU_39153, PEQU_39215, PEQU_39364, PEQU_39629, PEQU_40018, PEQU_40421, PEQU_40467, PEQU_40656, PEQU_40987, PEQU_41193, PEQU_41249, PEQU_41646, PEQU_42089
